Lyases: carbon-carbon lyases (EC 4.1) in the metabolic network bigg_iJO1366 of Escherichia coli (strain K12)

- Glyoxalate carboligase (GLXCL): H(+) + 2 glyoxylate => CO2 + 2-hydroxy-3-oxopropanoate [cytoplasm]. Genes: gcl. EC 4.1.1.47
- 3-keto-L-gulonate 6-phosphate decarboxylase (KG6PDC): 3-dehydro-L-gulonate 6-phosphate + H(+) => L-xylulose 5-phosphate + CO2 [cytoplasm]. Genes: sgbH or ulaD. EC 4.1.1.85
- Oxaloacetate decarboxylase (OAADC): H(+) + oxaloacetate => CO2 + pyruvate [cytoplasm]. Genes: eda. EC 4.1.3.16
- Ornithine Decarboxylase (ORNDC): H(+) + L-ornithine => putrescine + CO2 [cytoplasm]. Genes: speC or speF. EC 4.1.1.17
- Oxalyl-CoA decarboxylase (OXCDC): H(+) + oxalyl-CoA => CO2 + formyl-CoA [cytoplasm]. Genes: oxc. EC 4.1.1.8
- Phosphoenolpyruvate carboxylase (PPC): CO2 + phosphoenolpyruvate + H2O => H(+) + oxaloacetate + phosphate [cytoplasm]. Genes: ppc. EC 4.1.1.31
- Phosphopantothenoylcysteine decarboxylase (PPCDC): H(+) + N-[(R)-4-phosphopantothenoyl]-L-cysteine => CO2 + (R)-4'-phosphopantetheine [cytoplasm]. Genes: dfp. EC 4.1.1.36
- Phosphoenolpyruvate carboxykinase (PPCK): ATP + oxaloacetate => ADP + CO2 + phosphoenolpyruvate [cytoplasm]. Genes: pck. EC 4.1.1.49
- Phosphatidylserine decarboxylase (n-C12:0) (PSD120): 2 H(+) + Phosphatidylserine (didodecanoyl, n-C12:0) => 1,2-didodecanoyl-sn-glycero-3-phosphoethanolamine + CO2 [cytoplasm]. Genes: psd. EC 4.1.1.65
- Phosphatidylserine decarboxylase (n-C16:1) (PSD161): 2 H(+) + Phosphatidylserine (dihexadec-9-enoyl, n-C16:1) => CO2 + Phosphatidylethanolamine (dihexadec-9enoyl, n-C16:1) [cytoplasm]. Genes: psd. EC 4.1.1.65
- Phosphatidylserine decarboxylase (n-C18:1) (PSD181): 2 H(+) + Phosphatidylserine (dioctadec-11-enoyl, n-C18:1) => CO2 + Phosphatidylethanolamine (dioctadec-11-enoyl, n-C18:1) [cytoplasm]. Genes: psd. EC 4.1.1.65
- Threonine aldolase (THRA): L-threonine => glycine + acetaldehyde [cytoplasm]. Genes: glyA or ltaE. EC 4.1.2.48, 2.1.2.1
- Uroporphyrinogen decarboxylase (uroporphyrinogen III) (UPPDC1): 4 H(+) + uroporphyrinogen III => 4 CO2 + coproporphyrinogen III [cytoplasm]. Genes: hemE. EC 4.1.1.37
- 1,4-dihydroxy-2-napthoyl-CoA synthase (DHNCOAS): H(+) + 2-succinylbenzoyl-CoA => 1,4-dihydroxy-2-naphthoyl-CoA + H2O [cytoplasm]. Genes: menB. EC 4.1.3.36
- Cyclic pyranopterin monophosphate synthase (CPMPS): GTP + H2O => cyclic pyranopterin phosphate + diphosphate [cytoplasm]. Genes: moaA and moaC. EC 4.1.99.18
- Indole-3-glycerol-phosphate synthase (IGPS): 1-(2-carboxyphenylamino)-1-deoxy-D-ribulose 5-phosphate + H(+) => CO2 + (1S,2R)-1-C-(indol-3-yl)glycerol 3-phosphate + H2O [cytoplasm]. Genes: trpC. EC 4.1.1.48
- Malonyl-ACP decarboxylase (MACPD): carboxyacetyl-[acyl-carrier protein] => CO2 + Acetyl-[pcp] [cytoplasm]. Genes: fabB. EC 4.1.1.87
- Methylisocitrate lyase (MCITL2): (2S,3R)-3-hydroxybutane-1,2,3-tricarboxylate <=> pyruvate + succinate [cytoplasm]. Genes: prpB. EC 4.1.3.30
- Phosphatidylserine decarboxylase (n-C16:0) (PSD160): 2 H(+) + Phosphatidylserine (dihexadecanoyl, n-C16:0) => CO2 + 1,2-dihexadecanoyl-sn-glycero-3-phosphoethanolamine [cytoplasm]. Genes: psd. EC 4.1.1.65
- Phosphatidylserine decarboxylase (n-C18:0) (PSD180): 2 H(+) + Phosphatidylserine (dioctadecanoyl, n-C18:0) => 1,2-distearoylphosphatidylethanolamine + CO2 [cytoplasm]. Genes: psd. EC 4.1.1.65
- Tagatose-bisphosphate aldolase (TGBPA): D-tagatofuranose 1,6-bisphosphate + 2 H(+) <=> glyceraldehyde 3-phosphate + dihydroxyacetone phosphate [cytoplasm]. Genes: (gatY and gatZ) or (kbaY and kbaZ). EC 4.1.2.40
- Sedoheptulose 1,7-bisphosphate D-glyceraldehyde-3-phosphate-lyase (FBA3): D-erythrose 4-phosphate + dihydroxyacetone phosphate <=> D-sedoheptulose 1,7-bisphosphate [cytoplasm]. Genes: fbaA. EC 4.1.2.13
- Dihydroneopterin aldolase reversible (DHNPA2r): a 7,8-dihydroneopterin <=> 6-hydroxymethyl-7,8-dihydropterin + glycolaldehyde [cytoplasm]. Genes: folB. EC 4.1.2.25
- 2-dehydro-3-deoxy-6-phosphogalactonate aldolase (DDPGALA): glyceraldehyde 3-phosphate + pyruvate <=> 2-dehydro-3-deoxy-6-phospho-D-galactonate + 2 H(+) [cytoplasm]. Genes: dgoA. EC 4.1.2.21
- 2-dehydro-3-deoxy-phosphogluconate aldolase (EDA): 2-dehydro-3-deoxy-6-phospho-D-gluconate + 2 H(+) => glyceraldehyde 3-phosphate + pyruvate [cytoplasm]. Genes: eda. EC 4.1.2.14
- Fructose-bisphosphate aldolase (FBA): beta-D-fructose 1,6-bisphosphate + 2 H(+) <=> glyceraldehyde 3-phosphate + dihydroxyacetone phosphate [cytoplasm]. Genes: fbaB or fbaA or ydjI. EC 4.1.2.13
- Orotidine-5'-phosphate decarboxylase (OMPDC): orotidine 5'-phosphate + H(+) => UMP + CO2 [cytoplasm]. Genes: pyrF. EC 4.1.1.23
- N-Acetylneuraminate lyase (ACNML): N-acetyl-beta-neuraminate => N-acetyl-D-mannosamine + pyruvate [cytoplasm]. Genes: nanA. EC 4.1.3.3
- Isocitrate lyase (ICL): isocitrate(3-) => succinate + glyoxylate [cytoplasm]. Genes: aceA. EC 4.1.3.1
- Methylmalonyl-CoA decarboxylase (MMCD): (S)-methylmalonyl-CoA + H(+) => propanoyl-CoA + CO2 [cytoplasm]. Genes: scpB. EC 4.1.1.94, 4.1.1.9
- 5-dehydro-4-deoxyglucarate aldolase (GLCRAL): 5-dehydro-4-deoxy-D-glucarate => pyruvate + 2-hydroxy-3-oxopropanoate [cytoplasm]. Genes: garL. EC 4.1.2.20
- 4-hydroxy-2-oxopentanoate aldolase (HOPNTAL): 4-hydroxy-2-oxopentanoic acid => H(+) + pyruvate + acetaldehyde [cytoplasm]. Genes: mhpE. EC 4.1.3.39
- Octaprenyl-hydroxybenzoate decarboxylase (OPHBDC): 3-Octaprenyl-4-hydroxybenzoate + H(+) => 2-Octaprenylphenol + CO2 [cytoplasm]. Genes: ubiD and ubiX. EC 4.1.1.98
- Fructose 6-phosphate aldolase (F6PA): beta-D-fructose 6-phosphate + 2 H(+) <=> glyceraldehyde 3-phosphate + dihydroxyacetone [cytoplasm]. Genes: fsaA or fsaB. EC 4.1.2
- Tryptophanase (L-tryptophan) (TRPAS2): L-tryptophan + H2O <=> pyruvate + NH4(+) + indole [cytoplasm]. Genes: tnaA. EC 4.1.99.1
- Deoxyribose-phosphate aldolase (DRPA): 2-deoxy-D-ribose 5-phosphate + 2 H(+) => glyceraldehyde 3-phosphate + acetaldehyde [cytoplasm]. Genes: deoC. EC 4.1.2.4
- Rhamnulose-1-phosphate aldolase (RMPA): L-rhamnulose 1-phosphate <=> (S)-lactaldehyde + dihydroxyacetone phosphate [cytoplasm]. Genes: rhaD. EC 4.1.2.19
- L-fuculose 1-phosphate aldolase (FCLPA): L-fuculose 1-phosphate <=> (S)-lactaldehyde + dihydroxyacetone phosphate [cytoplasm]. Genes: fucA or ygbL. EC 4.1.2.17
- Lysine decarboxylase (LYSDC): L-lysine + H(+) => CO2 + cadaverine [cytoplasm]. Genes: ldcC or cadA. EC 4.1.1.18
- Tyrosine lyase (TYRL): S-adenosyl-L-methionine + L-tyrosine + NADPH => 5'-deoxyadenosine + NADP(+) + 2-iminoacetate + L-methionine + 4-methylphenol [cytoplasm]. Genes: thiG. EC 4.1.99.19
- Adenosylmethionine decarboxylase (ADMDC): S-adenosyl-L-methionine + H(+) => S-adenosyl 3-(methylsulfanyl)propylamine + CO2 [cytoplasm]. Genes: speD. EC 4.1.1.50
- Diaminopimelate decarboxylase (DAPDC): H(+) + meso-2,6-diaminopimelate => L-lysine + CO2 [cytoplasm]. Genes: lysA. EC 4.1.1.20
- 3,4-Dihydroxy-2-butanone-4-phosphate synthase (DB4PS): D-ribulose 5-phosphate + H(+) => 2-hydroxy-3-oxobutyl phosphate + formate [cytoplasm]. Genes: ribB. EC 4.1.99.12
- 6-carboxy-5,6,7,8-tetrahydropterin synthase (CPH4S): 7,8-dihydroneopterin 3'-triphosphate + H2O => 2 H(+) + 6-carboxy-5,6,7,8-tetrahydropterin + triphosphate + acetaldehyde [cytoplasm]. Genes: queD. EC 4.1.2.50
- Aspartate 1-decarboxylase (ASP1DC): L-aspartate + H(+) => CO2 + beta-alanine [cytoplasm]. Genes: panD. EC 4.1.1.11
- 4-aminobenzoate synthase (ADCL): 4-amino-4-deoxychorismate => H(+) + pyruvate + 4-aminobenzoate [cytoplasm]. Genes: pabC. EC 4.1.3.38
- Anthranilate synthase (ANS): chorismate + L-glutamine => anthranilate + H(+) + pyruvate + L-glutamate [cytoplasm]. Genes: trpE and trpD. EC 4.1.3.27
- Arginine decarboxylase (ARGDCpp): H(+) + L-arginine => CO2 + agmatine [periplasmic space]. Genes: speA. EC 4.1.1.19
- Arginine decarboxylase (ARGDC): H(+) + L-arginine => CO2 + agmatine [cytoplasm]. Genes: adiA. EC 4.1.1.19
- Glutamate Decarboxylase (GLUDC): H(+) + L-glutamate => CO2 + 4-aminobutanoate [cytoplasm]. Genes: gadA or gadB. EC 4.1.1.15
- Chorismate pyruvate lyase (CHRPL): chorismate => 4-hydroxybenzoate + pyruvate [cytoplasm]. Genes: ubiC. EC 4.1.3.40
- Citrate lyase (CITL): citrate => acetate + oxaloacetate [cytoplasm]. Genes: citF and citD and citE and citX. EC 4.1.3.6
- L-cysteine sulfinic acid desulfurase (CYSSADS): 3-sulfino-L-alanine + H(+) => L-alanine + sulfur dioxide [cytoplasm]. Genes: csdA. EC 4.1.1.12, 4.4.1.1
